# Teichoic acid biosynthesis - Rhodococcus erythropolis CCM2595
KEGG pathway rey00552
Organism: Rhodococcus erythropolis CCM2595 (Prokaryotes > Bacteria > Actinomycetota > Rhodococcus)
Derived from the reference map by orthology, which does not show that the pathway is active here.
Class: Metabolism > Glycan biosynthesis and metabolism

Teichoic acids (TAs) are a class of cell surface glycopolymers found in the cell wall of Gram-positive bacteria. They are anionic polymers consisting of glycerol phosphate (GroP) or ribitol phosphate (RboP) repeat units linked by phosphodiester bonds. There are two types of teichoic acids: wall teichoic acid (WTA), which is attached to peptidoglycan by a disaccharide linkage unit, and lipoteichoic acid (LTA), which is attached to the plasma membrane by the Glc-DAG anchor. The repat units of both WTA and LTA may further be modified by glycosyl residues and/or D-alanine esters, generating structural variations.

Reactions:
  di-trans,poly-cis-Undecaprenyl diphosphate => di-trans,poly-cis-Undecaprenyl phosphate. di-trans,poly-cis-Undecaprenyl diphosphate + H2O <=> di-trans,poly-cis-Undecaprenyl phosphate + Orthophosphate (R05627, EC 3.6.1.27). Catalysed by undecaprenyl-diphosphatase: O5Y_14720.
  UDP-N-acetyl-D-glucosamine + di-trans,poly-cis-Undecaprenyl phosphate => N-Acetyl-alpha-D-glucosaminyl-diphospho-ditrans,octacis-undecaprenol. UDP-N-acetyl-D-glucosamine + di-trans,poly-cis-Undecaprenyl phosphate <=> N-Acetyl-alpha-D-glucosaminyl-diphospho-ditrans,octacis-undecaprenol + UMP (R12859, EC 2.7.8.33). Catalysed by UDP-GlcNAc:undecaprenyl-phosphate/decaprenyl-phosphate GlcNAc-1-phosphate transferase: O5Y_18150.
  N-Acetyl-alpha-D-glucosaminyl-diphospho-ditrans,octacis-undecaprenol + UDP-N-acetyl-D-mannosamine => N-Acetyl-beta-D-mannosaminyl-(1->4)-N-acetyl-alpha-D-glucosaminyl-diphospho-ditrans,octacis-undecaprenol. UDP-N-acetyl-D-mannosamine + N-Acetyl-alpha-D-glucosaminyl-diphospho-ditrans,octacis-undecaprenol <=> N-Acetyl-beta-D-mannosaminyl-(1->4)-N-acetyl-alpha-D-glucosaminyl-diphospho-ditrans,octacis-undecaprenol + UDP (R06129, EC 2.4.1.187). Catalysed by N-acetylglucosaminyldiphosphoundecaprenol N-acetyl-beta-D-mannosaminyltransferase: O5Y_06210.
